A KEGG organism pathway
Organism: Usitatibacter palustris (Prokaryotes > Bacteria > Betaproteobacteria > Usitatibacter)
Derived from the reference map by orthology, which does not show that the pathway is active here.

Reactions
Malonyl-CoA + Acyl-carrier protein => Malonyl-[acyl-carrier protein]. Malonyl-CoA + Acyl-carrier protein <=> CoA + Malonyl-[acyl-carrier protein] (R01626, EC 2.3.1.39). Catalysed by [acyl-carrier-protein] S-malonyltransferase: fabD (DSM104440_02026).
Apo-[acyl-carrier protein] => Acyl-carrier protein. CoA + Apo-[acyl-carrier protein] <=> Adenosine 3',5'-bisphosphate + Acyl-carrier protein (R01625, EC 2.7.8.7). Catalysed by holo-[acyl-carrier protein] synthase: acpS (DSM104440_02118).

Other genes on the map
acpP_1 (DSM104440_02024): Acyl carrier protein [K02078]
acpP_2 (DSM104440_02546): Acyl carrier protein [K02078]

This pathway is Mycolic acid biosynthesis - Usitatibacter palustris.
KEGG pathway upl00074
Class: Metabolism > Lipid metabolism

Mycolic acids are alpha-alkyl, beta-hydroxy long-chain fatty acids, which are essential components of the cell walls of mycobacteria and related bacteria such as Nocardia and Rhodococcus. The structures of mycolic acids are composed of a meromycolic chain and an alpha-branch. Functional groups and carbon chain lengths vary depending on the genus, species and strain levels of bacteria. Corynebacteria also synthesize mycolic acids, called corynomycolic acids, which are shorter and less modified than mycobacterial mycolic acids. In mycobacteria, the biosynthetic pathway starts with de novo synthesis and elongation of fatty acids by FAS I and FAS II, respectively. FAS II products undergo further elongation, desaturation and modification to produce meromycolic acids, while carboxylation of very-long-chain acyl-CoA further elongated by FAS I yields carboxyacyl-CoA (alpha-branch). Mycolic beta-ketoester formed by condensation of the activated meromycolic chain and the carboxylated acyl chain, upon reduction, leads to the mature mycolate, TMM (trehalose monomycolate). Mycolyltransferase (Ag85) then catalyzes the transfer of a mycolate from TMM to the cell wall arabinogalactan and to other TMMs to form mAGP and TDM (trehalose dimycolate), respectively.
